Chorismate biosynthesis in Vibrio fortis

Class: Metabolic intermediate biosynthesis. Proteins placed by automatic annotation (unreviewed entries).

Sub-pathway: chorismate from D-erythrose 4-phosphate and phosphoenolpyruvate
Step 1 of 7: 3-deoxy-7-phosphoheptulonate synthase (EC 2.5.1.54). Genes: VFDL14_09645 (A0A066UM01), VFDL14_14230 (A0A066UQH9), VFDL14_05180 (A0A066USR9)
  D-erythrose 4-phosphate + phosphoenolpyruvate + H2O = 7-phospho-2-dehydro-3-deoxy-D-arabino-heptonate + phosphate [RHEA:14717]
Step 2 of 7: 3-dehydroquinate synthase (EC 4.2.3.4). Genes: aroB (VFDL14_12155, A0A066UZC9)
  7-phospho-2-dehydro-3-deoxy-D-arabino-heptonate = 3-dehydroquinate + phosphate [RHEA:21968]
Step 3 of 7: 3-dehydroquinate dehydratase (EC 4.2.1.10). Genes: aroQ (VFDL14_10990, A0A066UKJ3), aroQ (VFDL14_11835, A0A066UZ71)
  3-dehydroquinate = 3-dehydroshikimate + H2O [RHEA:21096]
Step 4 of 7: shikimate dehydrogenase (NADP(+)) (EC 1.1.1.25). Genes: VFDL14_10985 (A0A066UG47), aroE (VFDL14_12835, A0A066V2K0)
  shikimate + NADP(+) = 3-dehydroshikimate + NADPH + H(+) [RHEA:17737]
Step 5 of 7: shikimate kinase (EC 2.7.1.71). Genes: aroK (VFDL14_12150, A0A066UZ93)
  shikimate + ATP = 3-phosphoshikimate + ADP + H(+) [RHEA:13121]
Step 6 of 7: 3-phosphoshikimate 1-carboxyvinyltransferase (EC 2.5.1.19). Genes: aroA (VFDL14_06675, A0A066USI7)
  3-phosphoshikimate + phosphoenolpyruvate = 5-O-(1-carboxyvinyl)-3-phosphoshikimate + phosphate [RHEA:21256]
Step 7 of 7: chorismate synthase (EC 4.2.3.5). Genes: aroC (VFDL14_01415, A0A066UPA1)
  5-O-(1-carboxyvinyl)-3-phosphoshikimate = chorismate + phosphate [RHEA:21020]
